EMBL GEMs Okibacterium fritillariae VKM Ac 2059: Valine, leucine, and isoleucine metabolism
Organism: Okibacterium fritillariae VKM Ac 2059
15 reactions and 10 genes.
The model file names no subsystems; reactions are grouped by the subsystem or pathway that their identifiers have in BiGG, VMH, KEGG or MetaCyc, so a group may be only a fragment of its pathway.

- H+ + 2 Pyruvate -> (S)-2-Acetolactate + CO2 in the cytosol. Acetolactate synthase (EC 2.2.1.6), encoded by WP_079727285.1 and WP_079727286.1.
- (R)-2,3-Dihydroxy-3-methylbutanoate + NADP+ <-> (S)-2-Acetolactate + H+ + NADPH in the cytosol. Ketol-acid reductoisomerase (2,3-dihydroxy-3-methylbutanoate) (EC 1.1.1.86), encoded by WP_079727287.1.
- (R)-2,3-Dihydroxy-3-methylbutanoate -> 3-Methyl-2-oxobutanoate + H2O in the cytosol. Dihydroxy-acid dehydratase (2,3-dihydroxy-3-methylbutanoate) (EC 4.2.1.9), encoded by WP_079727284.1.
- 3-Methyl-2-oxobutanoate + Acetyl-CoA + H2O -> 3-Carboxy-3-hydroxy-4-methylpentanoate + CoA + H+ in the cytosol. 2-isopropylmalate synthase (EC 2.3.3.13), encoded by WP_079727457.1.
- 2-Isopropylmaleate + H2O <-> 3-Carboxy-3-hydroxy-4-methylpentanoate in the cytosol. 2-isopropylmalate hydratase (EC 4.2.1.33), encoded by WP_079727328.1 and WP_079727941.1.
- 2-Oxoglutarate + L-Valine <-> 3-Methyl-2-oxobutanoate + L-Glutamate in the cytosol. Valine transaminase (EC 2.6.1.6), encoded by WP_079727294.1.
- 2-Oxoglutarate + L-Isoleucine <-> (S)-3-Methyl-2-oxopentanoate + L-Glutamate in the cytosol. Isoleucine transaminase (EC 2.6.1.42), encoded by WP_079727294.1.
- 2-Oxoglutarate + L-Leucine <-> 4-Methyl-2-oxopentanoate + L-Glutamate in the cytosol. Leucine transaminase (EC 2.6.1.67), encoded by WP_079727294.1.
- 3-Carboxy-2-hydroxy-4-methylpentanoate + NAD+ -> 3-Carboxy-4-methyl-2-oxopentanoate + H+ + NADH in the cytosol. 3-isopropylmalate dehydrogenase (EC 1.1.1.85), encoded by WP_079727293.1.
- 3-Carboxy-4-methyl-2-oxopentanoate + H+ -> 4-Methyl-2-oxopentanoate + CO2 in the cytosol. 2-Oxo-4-methyl-3-carboxypentanoate decarboxylation (EC 1.1.1.85), spontaneous (no gene).
- 3-Carboxy-2-hydroxy-4-methylpentanoate <-> 2-Isopropylmaleate + H2O in the cytosol. 3-isopropylmalate dehydratase (EC 4.2.1.33), encoded by WP_079727328.1 and WP_079727941.1.
- L-Threonine -> 2-Oxobutanoate + Ammonium in the cytosol. L-threonine deaminase (EC 4.3.1.19), encoded by WP_079727178.1.
- 2-Oxobutanoate + H+ + Pyruvate -> (S)-2-Aceto-2-hydroxybutanoate + CO2 in the cytosol. 2-aceto-2-hydroxybutanoate synthase (EC 2.2.1.6), no gene assigned.
- (S)-2-Aceto-2-hydroxybutanoate + H+ + NADPH <-> (R)-2,3-Dihydroxy-3-methylpentanoate + NADP+ in the cytosol. Ketol-acid reductoisomerase (2-Acetolactate) (EC 1.1.1.86), encoded by WP_079727287.1.
- (R)-2,3-Dihydroxy-3-methylpentanoate -> (S)-3-Methyl-2-oxopentanoate + H2O in the cytosol. Dihydroxy-acid dehydratase (2,3-dihydroxy-3-methylpentanoate) (EC 4.2.1.9), no gene assigned.

Genes: WP_079727285.1, WP_079727286.1, WP_079727284.1, WP_079727294.1, WP_079727293.1, WP_079727328.1, WP_079727941.1, WP_079727457.1, WP_079727287.1, WP_079727178.1